MapMan bin: Protein biosynthesis > translation elongation > eEF5 poly-P/G elongation factor activity > regulatory eEF5 hypusination > deoxyhypusine hydroxylase
Species: Brassica napus
Database: MapMan bin assignment (PLAZA 5.0)
Identifier: 17.5.3.2.2
Parent bin: Protein biosynthesis > translation elongation > eEF5 poly-P/G elongation factor activity > regulatory eEF5 hypusination

Genes assigned to this bin (4):
- A07p23970
- A09p50940
- C06p25240
- C08p33760
